# Apoptosis - Caretta caretta (Loggerhead turtle)
KEGG pathway ccay04210
Organism: Caretta caretta (Loggerhead turtle) (Eukaryotes > Animals > Reptiles > Testudines)
The steps and any description are KEGG's general ones. This genome's genes are matched to them by orthology.
Class: Cellular Processes > Cell growth and death

[Interactions and regulation (reference wiring, genes placed by orthology)]
  TNFSF10 activates 125638618 [TNFRSF10A_B].
  125638618 [TNFRSF10A_B] activates FADD.
  FADD activates CASP8/125644921 [CASP8] and CASP10.
  CASP10 activates BID.
  CASP8/125644921 [CASP8] activates CASP6, CASP3, CASP7/125626458 [CASP7] and BID.
  CASP6 inhibits LMNA group (LMNA, LMNB2, LMNB1, 125643521 [LMNB]) and ACTG1 group (ACTG1, ACTL8, ACTBL2, ACTRT3, ACTB, 125631072 [ACTB_G1], 125643424 [ACTB_G1], 125643988 [ACTB_G1], 125644321 [ACTB_G1]).
  CASP7/125626458 [CASP7] inhibits PARP1 group (PARP1, PARP2, PARP4, PARP3) and ACTG1 group.
  CASP3 inhibits SPTAN1, PARP1 group, DFFA and ACTG1 group.
  FASLG activates FAS.
  FAS activates FADD and DAXX.
  DAXX activates MAP3K5.
  MAP3K5 activates MAPK10/MAPK8/MAPK9 by phosphorylation.
  MAPK10/MAPK8/MAPK9 inhibits BCL2L1 and BCL2 by phosphorylation.
  MAPK10/MAPK8/MAPK9 activates BID.
  MAPK10/MAPK8/MAPK9 activates BAD, JUN and FOS by phosphorylation.
  BAD inhibits BCL2.
  BCL2 inhibits BAK1.
  BCL2L1 inhibits BAK1.
  FOS induces expression of TP53, FAS, FASLG and BCL2L11.
  JUN induces expression of TP53, FAS, FASLG and BCL2L11.
  CFLAR inhibits CASP8/125644921 [CASP8] and CASP10.
  The complex of TRAF2 + ERN1/ERN2 activates MAP3K5.
  EIF2AK3 phosphorylates EIF2S1.
  EIF2S1 activates ATF4.
  ATF4 induces expression of DDIT3.
  DDIT3 indirectly inhibits BCL2L1 and BCL2.
  Calcium cation activates CAPN11/CAPN1/CAPN2.
  125638106 [NOL3] represses expression of CASP8/125644921 [CASP8].
  125622039 [GZMB] group (125622039 [GZMB], 125622042 [GZMB], 125622043 [GZMB], 125622044 [GZMB], 125622045 [GZMB], 125622046 [GZMB], 125622049 [GZMB], 125622050 [GZMB], 125622051 [GZMB], 125622057 [GZMB], 125622510 [GZMB], 125622542 [GZMB], 125622558 [GZMB], 125622634 [GZMB]) inhibits TUBA4A group (TUBA4A, 125625068 [TUBA], 125625787 [TUBA], 125625934 [TUBA], 125627446 [TUBA], 125627449 [TUBA], 125627451 [TUBA], 125630576 [TUBA], 125630580 [TUBA], 125630581 [TUBA], 125630595 [TUBA], 125643037 [TUBA], 125644576 [TUBA]), MCL1, LMNA group, PARP1 group and DFFA.
  125622039 [GZMB] group activates CASP3, CASP7/125626458 [CASP7], CASP8/125644921 [CASP8] and BID.
  TNF/125621277 [TNF] activates TNFRSF1A.
  TNFRSF1A activates the complex of FADD + TRADD and the complex of TRAF2 + RIPK1 + TRADD.
  The complex of FADD + TRADD activates CASP8/125644921 [CASP8] and CASP10.
  TRAF2 activates DAB2IP and MAP3K14.
  DAB2IP activates MAP3K5.
  MAP3K14 activates CHUK/IKBKB/IKBKG by phosphorylation.
  CHUK/IKBKB/IKBKG phosphorylates NFKBIA.
  NFKBIA dissociates from NFKB1/RELA.
  NFKB1/RELA induces expression of PTPN13, CFLAR, BIRC2 group (BIRC2, XIAP, BIRC5, 125644483 [BIRC5]), GADD45B/GADD45G/GADD45A, TRAF2/125621264 [TRAF1], BCL2L1 and BCL2A1.
  The complex of CASP2 + PIDD1 activates BID.
  CTSB group (CTSB, CTSC, NAPSA, CTSD, CTSF, CTSH, CTSK, CTSL, CTSO, CTSW, CTSZ, 125625765 [CTSK], 125627210 [CTSL], 125625866 [CTSS], 125625867 [CTSS]) inhibits BCL2L1, BCL2 and BIRC2 group.
  CTSB group activates BID.
  BIRC2 group inhibits CASP9, CASP3 and CASP7/125626458 [CASP7].
  CASP9 inhibits PARP1 group.
  CASP9 activates CASP6, CASP3 and CASP7/125626458 [CASP7].
  MCL1 inhibits BCL2L11.
  BCL2L11 inhibits BCL2L1 and BCL2.
  DIABLO inhibits BIRC2 group.
  SEPTIN4 inhibits BIRC2 group.
  HTRA2 inhibits BIRC2 group.
  ATM activates TP53 by phosphorylation.
  TP53 induces expression of BAK1, PIDD1, BID, APAF1, FAS, 125638618 [TNFRSF10A_B] and PMAIP1.
  PMAIP1 inhibits BCL2 and BCL2L1.
  CYCS/125644490 [CYC] activates CASP9.
  CYCS/125644490 [CYC] binds APAF1.
  APAF1 activates CASP9.
  NGF activates NTRK1.
  NTRK1 indirectly activates PIK3CD group (PIK3CD, PIK3CA, PIK3CB, PIK3R2, PIK3R1, PIK3R3, 125628531 [PIK3CA_B_D]) and HRAS group (HRAS, KRAS, NRAS, 125628281 [KRAS]).
  HRAS group activates RAF1.
  RAF1 activates MAP2K1/MAP2K2 by phosphorylation.
  MAP2K1/MAP2K2 activates MAPK1/MAPK3 by phosphorylation.
  MAPK1/MAPK3 indirectly induces expression of BCL2.
  PIK3CD group activates Phosphatidylinositol-3,4,5-trisphosphate.
  Phosphatidylinositol-3,4,5-trisphosphate activates PDPK1.
  PDPK1 activates AKT2/AKT3/AKT1 by phosphorylation.
  AKT2/AKT3/AKT1 inhibits BAD by phosphorylation.
  AKT2/AKT3/AKT1 activates CHUK/IKBKB/IKBKG by phosphorylation.
  CSF2RB/125628187 [CSF2RB] activates HRAS group.
  CSF2RB/125628187 [CSF2RB] indirectly activates PIK3CD group.

[Genes]
  PIK3CD (125624203): phosphatidylinositol 4,5-bisphosphate 3-kinase catalytic subunit delta isoform [K00922; EC 2.7.1.153]
  125628531: phosphatidylinositol 4,5-bisphosphate 3-kinase catalytic subunit alpha isoform-like [K00922; EC 2.7.1.153]
  PIK3CA (125642142): phosphatidylinositol 4,5-bisphosphate 3-kinase catalytic subunit alpha isoform isoform X1 [K00922; EC 2.7.1.153]
  PIK3CB (125642447): phosphatidylinositol 4,5-bisphosphate 3-kinase catalytic subunit beta isoform isoform X1 [K00922; EC 2.7.1.153]
  ENDOG (125623345): endonuclease G, mitochondrial [K01173]
  CTSC (125632948): dipeptidyl peptidase 1 [K01275; EC 3.4.14.1]
  125622039: granzyme B-like isoform X1 [K01353; EC 3.4.21.79]
  125622042: duodenase-1-like [K01353; EC 3.4.21.79]
  125622043: granzyme B-like isoform X1 [K01353; EC 3.4.21.79]
  125622044: granzyme H-like [K01353; EC 3.4.21.79]
  125622045: duodenase-1-like [K01353; EC 3.4.21.79]
  125622046: mast cell protease 3-like [K01353; EC 3.4.21.79]
  125622049: LOW QUALITY PROTEIN: mast cell protease 1A-like [K01353; EC 3.4.21.79]
  125622050: mast cell protease 1A-like [K01353; EC 3.4.21.79]
  125622051: cathepsin G-like [K01353; EC 3.4.21.79]
  125622057: mast cell protease 1A-like [K01353; EC 3.4.21.79]
  125622510: granzyme B-like [K01353; EC 3.4.21.79]
  125622542: granzyme B-like [K01353; EC 3.4.21.79]
  125622558: duodenase-1-like [K01353; EC 3.4.21.79]
  125622634: LOW QUALITY PROTEIN: cathepsin G-like [K01353; EC 3.4.21.79]
  CTSB (125634703): cathepsin B isoform X1 [K01363; EC 3.4.22.1]
  125627210: procathepsin L-like [K01365; EC 3.4.22.15]
  CTSL (125636954): procathepsin L [K01365; EC 3.4.22.15]
  CTSH (125643794): pro-cathepsin H [K01366; EC 3.4.22.16]
  CAPN11 (125633779): calpain-11 [K01367; EC 3.4.22.52]
  CAPN1 (125639557): calpain-1 catalytic subunit isoform X1 [K01367; EC 3.4.22.52]
  125625866: cathepsin S-like [K01368; EC 3.4.22.27]
  125625867: cathepsin S-like isoform X1 [K01368; EC 3.4.22.27]
  CTSK (125625610): cathepsin K isoform X1 [K01371; EC 3.4.22.38]
  125625765: cathepsin K-like [K01371; EC 3.4.22.38]
  CTSF (125640534): cathepsin F [K01373; EC 3.4.22.41]
  CTSO (125635601): cathepsin O [K01374; EC 3.4.22.42]
  NAPSA (125628445): napsin-A [K01379; EC 3.4.23.5]
  CTSD (125637801): cathepsin D [K01379; EC 3.4.23.5]
  APAF1 (125630055): apoptotic protease-activating factor [K02084]
  BAD (125640640): bcl2-associated agonist of cell death [K02158]
  BCL2 (125632069): apoptosis regulator Bcl-2 [K02161]
  BCL2A1 (125643826): hematopoietic Bcl-2-related protein A1 [K02162]
  CASP2 (125622914): caspase-2 isoform X1 [K02186; EC 3.4.22.55]
  CASP3 (125635802): caspase-3 [K02187; EC 3.4.22.56]
  DAXX (125621014): death-associated protein 6 [K02308]
  DFFA (125624399): DNA fragmentation factor, 45 kD, alpha subunit [K02310]
  DFFB (125624556): DNA fragmentation factor, 40 kD, beta subunit [K02311; EC 3.-.-.-]
  FADD (125638669): FAS-associated death domain protein [K02373]
  PTPN13 (125635414): tyrosine-protein phosphatase non-receptor type 13 [K02374]
  MCL1 (125625565): myeloid leukemia cell differntiation protein MCL-1 [K02539]
  NFKB1 (125635313): nuclear factor NF-kappa-B p105 subunit isoform X1 [K02580]
  NGF (125625211): nerve growth factor, beta [K02582]
  PIK3R2 (125626958): phosphatidylinositol 3-kinase regulatory subunit beta isoform X1 [K02649]
  PIK3R1 (125636597): phosphatidylinositol 3-kinase regulatory subunit alpha isoform X1 [K02649]
  PIK3R3 (125640830): phosphatidylinositol 3-kinase regulatory subunit gamma isoform X1 [K02649]
  HRAS (125637699): GTPase HRas [K02833]
  RIPK1 (125632091): receptor-interacting serine/threonine-protein kinase 1 [K02861; EC 2.7.11.1]
  TNF (125621230): tumor necrosis factor superfamily, member 2 [K03156]
  125621277: tumor necrosis factor superfamily, member 2 [K03156]
  TNFRSF1A (125621893): tumor necrosis factor receptor superfamily member 1A isoform X1 [K03158]
  TRADD (125645273): tumor necrosis factor receptor type 1-associated DEATH domain protein [K03171]
  125621264: TNF receptor-associated factor 1-like isoform X1 [K03172]
  TRAF2 (125623442): TNF receptor-associated factor 2 isoform X1 [K03173; EC 2.3.2.27]
  NTRK1 (125625777): high affinity nerve growth factor receptor [K03176; EC 2.7.10.1]
  EIF2S1 (125638984): translation initiation factor 2 subunit 1 [K03237]
  CAPN2 (125633672): calpain-2 catalytic subunit [K03853; EC 3.4.22.53]
  RAF1 (125640538): RAF proto-oncogene serine/threonine-protein kinase isoform X1 [K04366; EC 2.7.11.1]
  MAP2K1 (125644013): dual specificity mitogen-activated protein kinase kinase 1 isoform X1 [K04368; EC 2.7.12.2]
  MAP2K2 (125627064): dual specificity mitogen-activated protein kinase kinase 2 [K04369; EC 2.7.12.2]
  MAPK1 (125623233): mitogen-activated protein kinase 1 isoform X1 [K04371; EC 2.7.11.24]
  MAPK3 (125638210): mitogen-activated protein kinase 3 [K04371; EC 2.7.11.24]
  ATF4 (125629188): cyclic AMP-dependent transcription factor ATF-4 [K04374]
  FOS (125638512): protein c-Fos [K04379]
  FASLG (125641749): tumor necrosis factor ligand superfamily member 6 [K04389]
  FAS (125639641): tumor necrosis factor receptor superfamily member 6 [K04390]
  CASP6 (125635607): caspase-6 [K04396; EC 3.4.22.59]
  125626458: caspase-7-like [K04397; EC 3.4.22.60]
  CASP7 (125639942): caspase-7 isoform X1 [K04397; EC 3.4.22.60]
  125644921: caspase-8-like [K04398; EC 3.4.22.61]
  CASP8 (125644922): caspase-8 [K04398; EC 3.4.22.61]
  CASP9 (125624445): caspase-9 isoform X1 [K04399; EC 3.4.22.62]
  CASP10 (125644919): caspase-10-like [K04400; EC 3.4.22.63]
  GADD45B (125627123): growth arrest and DNA damage-inducible protein GADD45 beta [K04402]
  GADD45G (125637066): growth arrest and DNA damage-inducible protein GADD45 gamma [K04402]
  GADD45A (125641559): growth arrest and DNA damage-inducible protein GADD45 alpha isoform X1 [K04402]
  MAP3K5 (125634135): mitogen-activated protein kinase kinase kinase 5 isoform X1 [K04426; EC 2.7.11.25]
  MAPK10 (125635834): mitogen-activated protein kinase 10 isoform X1 [K04440; EC 2.7.11.24]
  MAPK8 (125640528): mitogen-activated protein kinase 8 isoform X1 [K04440; EC 2.7.11.24]
  MAPK9 (125640964): mitogen-activated protein kinase 9 isoform X1 [K04440; EC 2.7.11.24]
  JUN (125641435): transcription factor Jun [K04448]
  TP53 (125628652): cellular tumor antigen p53 [K04451]
  DDIT3 (125627756): DNA damage-inducible transcript 3 protein isoform X1 [K04452]
  AKT2 (125628110): RAC-beta serine/threonine-protein kinase isoform X1 [K04456; EC 2.7.11.1]
  AKT3 (125633846): RAC-gamma serine/threonine-protein kinase isoform X1 [K04456; EC 2.7.11.1]
  AKT1 (125638191): RAC-alpha serine/threonine-protein kinase isoform X1 [K04456; EC 2.7.11.1]
  MAP3K14 (125626604): mitogen-activated protein kinase kinase kinase 14 [K04466; EC 2.7.11.25]
  CHUK (125640184): inhibitor of nuclear factor kappa-B kinase subunit alpha [K04467; EC 2.7.11.10]
  BCL2L1 (125622666): bcl-2-like protein 1 isoform X1 [K04570]
  TNFSF10 (125642690): tumor necrosis factor ligand superfamily member 10 isoform X1 [K04721]
  125638618: tumor necrosis factor receptor superfamily member 6-like isoform X1 [K04722]
  CFLAR (125644796): CASP8 and FADD-like apoptosis regulator [K04724]
  XIAP (125642440): E3 ubiquitin-protein ligase XIAP isoform X1 [K04725; EC 2.3.2.27]
  BID (125625958): BH3 interacting domain death agonist [K04726]
  AIFM1 (125642226): apoptosis-inducing factor 1 [K04727; EC 1.-.-.-]
  ATM (125634149): serine-protein kinase ATM isoform X1 [K04728; EC 2.7.11.1]
  NFKBIA (125638753): NF-kappa-B inhibitor alpha [K04734]
  RELA (125639301): transcription factor p65 isoform X1 [K04735]
  125628187: cytokine receptor common subunit beta [K04738]
  CSF2RB (125628226): cytokine receptor common subunit beta [K04738]
  ITPR1 (125639566): inositol 1,4,5-trisphosphate receptor type 1 isoform X1 [K04958]
  ITPR2 (125624778): inositol 1,4,5-trisphosphate receptor type 2 isoform X1 [K04959]
  ITPR3 (125625000): inositol 1,4,5-trisphosphate receptor type 3 [K04960]
  ACTG1 (125621162): actin, cytoplasmic 2 [K05692]
  ACTL8 (125624242): actin-like protein 8 [K05692]
  125631072: actin, muscle [K05692]
  ACTBL2 (125636901): LOW QUALITY PROTEIN: beta-actin-like protein 2 [K05692]
  ACTRT3 (125642905): actin-related protein T3 [K05692]
  125643424: actin, cytoplasmic type 5 [K05692]
  ACTB (125643554): actin, cytoplasmic 1 [K05692]
  125643988: uncharacterized protein LOC125643988 [K05692]
  125644321: actin, cytoplasmic type 5-like [K05692]
  SPTAN1 (125623495): spectrin alpha, non-erythrocytic (fodrin) [K06114]
  PDPK1 (125643573): 3-phosphoinositide-dependent protein kinase 1 isoform X1 [K06276; EC 2.7.11.1]
  IKBKB (125626298): inhibitor of nuclear factor kappa-B kinase subunit beta isoform X1 [K07209; EC 2.7.11.10]
  IKBKG (125628486): NF-kappa-B essential modulator isoform X1 [K07210]
  125625068: tubulin alpha-8 chain isoform X1 [K07374]
  125625787: tubulin alpha-8 chain [K07374]
  125625934: tubulin alpha-8 chain-like [K07374]
  125627446: tubulin alpha-1A chain-like [K07374]
  125627449: tubulin alpha-1B chain [K07374]
  125627451: tubulin alpha-1C chain [K07374]
  125630576: tubulin alpha-3 chain [K07374]
  125630580: tubulin alpha-3 chain-like isoform X1 [K07374]
  125630581: tubulin alpha-3 chain-like isoform X1 [K07374]
  125630595: tubulin alpha-3 chain-like [K07374]
  125643037: tubulin alpha-3 chain [K07374]
  125644576: tubulin alpha-1D chain-like isoform X1 [K07374]
  TUBA4A (125644587): tubulin alpha-4A chain [K07374]
  LMNB2 (125627020): lamin B [K07611]
  LMNB1 (125636947): lamin B [K07611]
  125643521: lamin B [K07611]
  KRAS (125624971): GTPase KRas isoform X1 [K07827]
  125628281: GTPase HRas-like [K07827]
  NRAS (125625144): GTPase NRas [K07828]
  CTSZ (125622234): LOW QUALITY PROTEIN: cathepsin Z [K08568; EC 3.4.18.1]
  CTSW (125640143): cathepsin W [K08569; EC 3.4.22.-]
  HTRA2 (125635208): serine protease HTRA2, mitochondrial isoform X1 [K08669; EC 3.4.21.108]
  BIRC5 (125633344): baculoviral IAP repeat-containing protein 5 [K08731]
  125644483: baculoviral IAP repeat-containing protein 5.1-like [K08731]
  CYCS (125631545): cytochrome c [K08738]
  125644490: cytochrome c iso-1/iso-2 isoform X1 [K08738]
  ERN1 (125621877): LOW QUALITY PROTEIN: serine/threonine-protein kinase/endoribonuclease IRE1 [K08852; EC 2.7.11.1, 3.1.26.-]
  ERN2 (125643795): serine/threonine-protein kinase/endoribonuclease IRE2 isoform X1 [K08852; EC 2.7.11.1, 3.1.26.-]
  EIF2AK3 (125636295): eukaryotic translation initiation factor 2-alpha kinase 3 isoform X1 [K08860; EC 2.7.11.1]
  PIDD1 (125638687): leucine-rich repeats and death domain-containing protein [K10130]
  PMAIP1 (125637328): phorbol-12-myristate-13-acetate-induced protein 1 [K10131]
  DIABLO (125622962): diablo IAP-binding mitochondrial protein isoform X1 [K10522]
  PARP2 (125622063): poly [ADP-ribose] polymerase 2 isoform X1 [K10798, K28005; EC 2.4.2.-, 2.4.2.30]
  PARP4 (125634389): protein mono-ADP-ribosyltransferase PARP4 isoform X1 [K10798; EC 2.4.2.-]
  PARP3 (125639940): protein mono-ADP-ribosyltransferase PARP3 isoform X1 [K10798; EC 2.4.2.-]
  LMNA (125626204): lamin A/C [K12641]
  BAK1 (125625113): Bcl-2 homologous antagonist/killer [K14021]
  BIRC2 (125633882): inhibitor of apoptosis protein-like [K16060]
  BCL2L11 (125633253): Bcl-2-like protein 11 [K16341]
  SEPTIN4 (125623885): septin 4 [K16943]
  DAB2IP (125623647): disabled homolog 2-interacting protein [K19901]
  PARP1 (125633697): poly [ADP-ribose] polymerase 1 [K24070; EC 2.4.2.30]
  125638106: nucleolar protein 3 [K28177]
